# Tryptophan metabolism - Streptomyces longhuiensis
KEGG pathway slon00380
Organism: Streptomyces longhuiensis (Prokaryotes > Bacteria > Actinomycetota > Streptomyces)
Genes are placed on KEGG's reference pathway by orthology. The organism may not use every step.
Class: Metabolism > Amino acid metabolism

## Reactions
L-Tryptophan => L-Formylkynurenine. L-Tryptophan + Oxygen <=> L-Formylkynurenine (R00678, EC 1.13.11.11). Catalysed by tryptophan 2,3-dioxygenase: LGI35_24160.
3-Hydroxy-L-kynurenine => 3-Hydroxyanthranilate. 3-Hydroxy-L-kynurenine + H2O <=> 3-Hydroxyanthranilate + L-Alanine (R02668, EC 3.7.1.3). Catalysed by kynureninase: kynU (LGI35_24165).
2-Aminomuconate semialdehyde => 2-Aminomuconate. 2-Aminomuconate semialdehyde + NAD+ + H2O <=> 2-Aminomuconate + H+ + NADH (R03889, EC 1.2.1.32). Catalysed by aminomuconate-semialdehyde/2-hydroxymuconate-6-semialdehyde dehydrogenase: LGI35_40735.
2-Aminophenol => 2-Aminophenoxazin-3-one. 4 2-Aminophenol + 3 Oxygen <=> 2 2-Aminophenoxazin-3-one + 6 H2O (R00074, EC 1.10.3.4). Catalysed by o-aminophenol oxidase: LGI35_33140.
3-Hydroxyanthranilate => Cinnavalininate. 2 3-Hydroxyanthranilate + 4 Oxygen <=> Cinnavalininate + 2 Superoxide + 2 Hydrogen peroxide + 2 H+ (R02670, EC 1.11.1.21, 1.11.1.6). Catalysed by catalase: LGI35_28795, LGI35_33825, LGI35_42530; catalase-peroxidase: katG (LGI35_40570).
Indole-3-acetaldehyde => Indole-3-acetate. Indole-3-acetaldehyde + NAD+ + H2O <=> Indole-3-acetate + NADH + H+ (R02678, EC 1.2.1.3). Catalysed by aldehyde dehydrogenase (NAD+): LGI35_00225, LGI35_03800, LGI35_07265, LGI35_11995, LGI35_15600, LGI35_24960, LGI35_27515, LGI35_39815.
(Indol-3-yl)acetamide => Indole-3-acetate. (Indol-3-yl)acetamide + H2O <=> Indole-3-acetate + Ammonia (R03096, EC 3.5.1.4). Catalysed by amidase: LGI35_04010, LGI35_28175, LGI35_33600, LGI35_37980, LGI35_38785.
3-Indoleacetonitrile => (Indol-3-yl)acetamide. (Indol-3-yl)acetamide <=> 3-Indoleacetonitrile + H2O (R04020, EC 4.2.1.84). Catalysed by nitrile hydratase subunit alpha: nthA (LGI35_18970).
L-Formylkynurenine => Formylanthranilate. L-Formylkynurenine + H2O <=> Formylanthranilate + L-Alanine (R03936, EC 3.7.1.3). Catalysed by kynureninase: kynU.
L-Kynurenine => Anthranilate. L-Kynurenine + H2O <=> Anthranilate + L-Alanine (R00987, EC 3.7.1.3). Catalysed by kynureninase: kynU.
3-Hydroxykynurenamine => 4,8-Dihydroxyquinoline. 3-Hydroxykynurenamine + Oxygen <=> 4,8-Dihydroxyquinoline + Ammonia + Hydrogen peroxide (R04907, EC 1.4.3.4). Catalysed by monoamine oxidase: LGI35_06340.
2-Oxoadipate => Glutaryl-CoA. 2-Oxoadipate + CoA + NAD+ <=> Glutaryl-CoA + CO2 + NADH + H+ (R01933, EC 1.2.1.-). Catalysed by dihydrolipoyl dehydrogenase: lpdA (LGI35_07065), lpdA (LGI35_14800).
Glutaryl-CoA => Crotonoyl-CoA. Glutaryl-CoA + Electron-transferring flavoprotein <=> Crotonoyl-CoA + Reduced electron-transferring flavoprotein + CO2 (R02488, EC 1.3.8.6). Catalysed by glutaryl-CoA dehydrogenase: LGI35_15485.
Crotonoyl-CoA => (S)-3-Hydroxybutanoyl-CoA. (S)-3-Hydroxybutanoyl-CoA <=> Crotonoyl-CoA + H2O (R03026, EC 4.2.1.17). Catalysed by enoyl-CoA hydratase: LGI35_29910; 3-hydroxyacyl-CoA dehydrogenase / enoyl-CoA hydratase / 3-hydroxybutyryl-CoA epimerase: LGI35_35340.
(S)-3-Hydroxybutanoyl-CoA => Acetoacetyl-CoA. (S)-3-Hydroxybutanoyl-CoA + NAD+ <=> Acetoacetyl-CoA + NADH + H+ (R01975, EC 1.1.1.35). Catalysed by 3-hydroxyacyl-CoA dehydrogenase / enoyl-CoA hydratase / 3-hydroxybutyryl-CoA epimerase: LGI35_35340.
Acetoacetyl-CoA => Acetyl-CoA. 2 Acetyl-CoA <=> CoA + Acetoacetyl-CoA (R00238, EC 2.3.1.9). Catalysed by acetyl-CoA C-acetyltransferase: LGI35_07670, LGI35_19885, LGI35_25760, LGI35_29605, LGI35_35335.
5-Hydroxykynurenamine => 4,6-Dihydroxyquinoline. 5-Hydroxykynurenamine + H2O + Oxygen <=> 4,6-Dihydroxyquinoline + Ammonia + Hydrogen peroxide + H2O (R04908, EC 1.4.3.4). Catalysed by monoamine oxidase: LGI35_06340.
Serotonin => 5-Hydroxyindoleacetaldehyde. Serotonin + H2O + Oxygen <=> 5-Hydroxyindoleacetaldehyde + Ammonia + Hydrogen peroxide (R02908, EC 1.4.3.4). Catalysed by monoamine oxidase: LGI35_06340.
5-Hydroxyindoleacetaldehyde => 5-Hydroxyindoleacetate. 5-Hydroxyindoleacetaldehyde + NAD+ + H2O <=> 5-Hydroxyindoleacetate + H+ + NADH (R04903, EC 1.2.1.3). Catalysed by aldehyde dehydrogenase (NAD+): LGI35_00225, LGI35_03800, LGI35_07265, LGI35_11995, LGI35_15600, LGI35_24960, LGI35_27515, LGI35_39815.
Melatonin => 6-Hydroxymelatonin. Melatonin + [Reduced NADPH---hemoprotein reductase] + Oxygen <=> 6-Hydroxymelatonin + [Oxidized NADPH---hemoprotein reductase] + H2O (R03629, EC 1.14.14.1). Catalysed by cytochrome P450 / NADPH-cytochrome P450 reductase: LGI35_39165.
Tryptamine => Indole-3-acetaldehyde. Tryptamine + H2O + Oxygen <=> Indole-3-acetaldehyde + Ammonia + Hydrogen peroxide (R02173, EC 1.4.3.4). Catalysed by monoamine oxidase: LGI35_06340.

## Compounds on the reference map, across all species
Acetyl-CoA; L-Tryptophan; Anthranilate; 2-Oxoadipate; L-Kynurenine; Indolepyruvate; Acetoacetyl-CoA; Tryptamine; Indole; Glutaryl-CoA; 3-Hydroxyanthranilate; Indole-3-acetaldehyde; 5-Hydroxy-L-tryptophan; Serotonin; Crotonoyl-CoA; Indole-3-acetate; Indole-3-ethanol; N-Acetylserotonin; 7,8-Dihydroxykynurenate; (S)-3-Hydroxybutanoyl-CoA; 7,8-Dihydro-7,8-dihydroxykynurenate; 4-(2-Aminophenyl)-2,4-dioxobutanoate; Melatonin; 4-Hydroxy-2-quinolinecarboxylic acid; 2-Aminophenol; 2-Aminophenoxazin-3-one; N-Acetylisatin; 2-Aminomuconate; N-Acetylindoxyl; Xanthurenic acid; (Indol-3-yl)acetamide; L-Formylkynurenine; 2,3-Dihydroxyindole; Indole-3-acetaldehyde oxime; 3-Indoleacetonitrile; 3-Hydroxy-L-kynurenine; (Indol-3-yl)glycolaldehyde; gamma-Oxalocrotonate; 2-Formylaminobenzaldehyde; Quinolinate; 2-Aminomuconate semialdehyde; 2-Amino-3-carboxymuconate semialdehyde; 5-Hydroxyindoleacetaldehyde; 5-Hydroxyindoleacetate; 3-Hydroxykynurenamine; 4,8-Dihydroxyquinoline; 5-Hydroxykynurenamine; 4,6-Dihydroxyquinoline; Cinnavalininate; 5-(3'-Carboxy-3'-oxopropenyl)-4,6-dihydroxypicolinate; Formyl-N-acetyl-5-methoxykynurenamine; 6-Hydroxymelatonin; 3-Methylindolepyruvate; 4-(2-Amino-3-hydroxyphenyl)-2,4-dioxobutanoate; 5-Hydroxyindolepyruvate; Formyl-5-hydroxykynurenamine; 5-Hydroxy-N-formylkynurenine; 5-Hydroxykynurenine; 4-(2-Amino-5-hydroxyphenyl)-2,4-dioxobutanoate; Formylanthranilate; 5-(2'-Formylethyl)-4,6-dihydroxypicolinate; 5-(2'-Carboxyethyl)-4,6-dihydroxypicolinate; 5-(3'-Carboxy-3'-oxopropyl)-4,6-dihydroxypicolinate; Indoxyl; 5-Methoxytryptamine; 5-Methoxyindoleacetate; 6-Hydroxykynurenate; 8-Methoxykynurenate; 3-Methoxyanthranilate; 5-Hydroxyindoleacetylglycine; 3-Methyldioxyindole; 2-Formaminobenzoylacetate; Glucobrassicin; N-Methylserotonin; N-Methyltryptamine; Skatole; Picolinic acid; Indolylmethylthiohydroximate; Indolylmethyl-desulfoglucosinolate; S-(Indolylmethylthiohydroximoyl)-L-cysteine; N-Hydroxyl-tryptamine; (R)-(Indol-3-yl)lactate; 2-Oxoindole-3-acetate; Didemethylasterriquinone D

## Related pathways
Glycolysis / Gluconeogenesis; Benzoate degradation; Phenylalanine, tyrosine and tryptophan biosynthesis; Aminobenzoate degradation; Nicotinate and nicotinamide metabolism
